# A0A8J8XL70
Organism: Rattus norvegicus (translated from human by orthology)
Evidence: text mining, prediction, high-throughput screens or automatic expansion of pathway diagrams; not curated as such by hand
Identifier: A0A8J8XL70

Text-mined or predicted regulation:
- A6IUK8 induces transcription of A0A8J8XL70 [ExTRI, GEREDB; PMID 15856012, 18546269]
- A0A0G2JSI8 regulates transcription of A0A8J8XL70 [ARACNe-GTEx, HTRIdb, RegNetwork, TRED, DoRothEA confidence D; PMID 20610535]
- A6JXQ0 induces transcription of A0A8J8XL70 [ExTRI; PMID 15184502]
- Ncor1 induces transcription of A0A8J8XL70 [ExTRI; PMID 19608741]
- Rara induces transcription of A0A8J8XL70 [ExTRI, RegNetwork, TRED, DoRothEA confidence D; PMID 19608741]
- Tp53 (Cellular tumor antigen p53) induces transcription of A0A8J8XL70 [ExTRI; PMID 15856012]
- Tp63 (Tumor protein 63) induces transcription of A0A8J8XL70 [ExTRI; PMID 15856012]
- Transcription factors without a cited paper, each regulates transcription of A0A8J8XL70: A0A8I5ZMQ8, Foxa1, Hnf4a, Tfap2c [PAZAR, DoRothEA confidence D]; A6JL60, E2f6, Max, Nr2c2, Yy1 [ENCODE-distal]; A6KIC0, Atf4, Etv4, Hbp1, Hhex, Tgif2, Zhx2 [ReMap, DoRothEA confidence D]; Egr1 [ENCODE-distal, PAZAR, DoRothEA confidence D]; Spi1 [ARACNe-GTEx, PAZAR, DoRothEA confidence D]